# Phenylalanine metabolism - Saccharomyces paradoxus
KEGG pathway spao00360
Organism: Saccharomyces paradoxus (Eukaryotes > Fungi > Ascomycetes > Saccharomycetes)
The steps and any description are KEGG's general ones. This genome's genes are matched to them by orthology.
Class: Metabolism > Amino acid metabolism

[Reactions]
* Phenylpyruvate <=> L-Phenylalanine. L-Phenylalanine + 2-Oxoglutarate <=> Phenylpyruvate + L-Glutamate (R00694, EC 2.6.1.1, 2.6.1.5, 2.6.1.57, 2.6.1.9). Catalysed by histidinol-phosphate aminotransferase: SPAR_I00540; aromatic amino acid aminotransferase I / 2-aminoadipate transaminase: SPAR_G00550; aromatic amino acid aminotransferase II: SPAR_H01780; aspartate aminotransferase, cytoplasmic: SPAR_L00840; aspartate aminotransferase, mitochondrial: SPAR_K01070.
* Phenylpyruvate => Phenylacetaldehyde. Phenylpyruvate <=> Phenylacetaldehyde + CO2 (R01377, EC 4.1.1.-). Catalysed by phenylpyruvate decarboxylase: SPAR_D05700.
* 2-Phenylacetamide => Phenylacetic acid. 2-Phenylacetamide + H2O <=> Phenylacetic acid + Ammonia (R02540, EC 3.5.1.4). Catalysed by amidase: SPAR_D04390, SPAR_M04420.
* L-Phenylalanine <=> Phenylpyruvate. L-Phenylalanine + Pyruvate <=> Phenylpyruvate + L-Alanine (R00692, EC 2.6.1.58). Catalysed by aromatic amino acid aminotransferase II: SPAR_H01780.
